# Chromatin organisation > post-translational histone modification > histone methylation > lysine methylation > class-I histone methyltransferase activities > PRC2 histone methylation complex > associated protein factors > PRC2-VRN-interacting factor (VIN3/VEL)

Organism: Glycine max
Source: MapMan bin assignment (MapMan store resource 533)

Genes assigned to this bin (8):
- LOC100820128 (VIN3-like protein 2)
- LOC100794721 (VIN3-like protein 2)
- LOC100780157 (VIN3-like protein 1)
- LOC100816128 (VIN3-like protein 1)
- LOC100785502 (VIN3-like protein 3)
- LOC100819331 (VIN3-like protein 2)
- LOC100815645 (VIN3-like protein 1)
- LOC100816714 (VIN3-like protein 1)

Identifier: 12.3.1.1.2.1.2.2
Parent bin: Chromatin organisation > post-translational histone modification > histone methylation > lysine methylation > class-I histone methyltransferase activities > PRC2 histone methylation complex > associated protein factors
